DTTP biosynthesis in Peucedramus taeniatus

Class: Pyrimidine metabolism. Proteins placed by automatic annotation (unreviewed entries).

Member: thymidylate synthase (EC 2.1.1.45). Genes: Tyms (PEUTAE_R07767, A0A852FQZ9)
  dUMP + (6R)-5,10-methylene-5,6,7,8-tetrahydrofolate = 7,8-dihydrofolate + dTMP [RHEA:12104]
